One subsystem of EMBL GEMs Lactobacillus fabifermentans DSM 21115, a genome-scale metabolic model of Lactobacillus fabifermentans DSM 21115: 111 reactions and 41 genes.
The model file names no subsystems; reactions are grouped by the subsystem or pathway that their identifiers have in BiGG, VMH, KEGG or MetaCyc, so a group may be only a fragment of its pathway.

reaction | equation | compartment | EC | gene rule | PMID
3-oxoacyl-[acyl-carrier-protein] reductase (n-C4:0) | Acetoacetyl-ACP + H+ + NADPH <=> (3R)-3-Hydroxyacyl-[acyl-carrier protein] + NADP+ | cytosol | 1.1.1.100 | WP_024624199.1 or WP_024625851.1 or WP_024626145.1 or WP_029778957.1 | -
3-hydroxyacyl-[acyl-carrier-protein] dehydratase (n-C4:0) | (3R)-3-Hydroxyacyl-[acyl-carrier protein] => But-2-enoyl-[acyl-carrier protein] + H2O | cytosol | 4.2.1.58 | WP_024624195.1 | -
Enoyl-[acyl-carrier-protein] reductase (NADH) (n-C4:0) | But-2-enoyl-[acyl-carrier protein] + H+ + NADH => Butyryl-ACP (n-C4:0ACP) + NAD+ | cytosol | 2.3.1.- | WP_024624206.1 or WP_024624972.1 | -
3-oxoacyl-[acyl-carrier-protein] synthase (n-C6:0) | Butyryl-ACP (n-C4:0ACP) + H+ + Malonyl-[acyl-carrier protein] => 3-Oxohexanoyl-[acyl-carrier protein] + Acyl carrier protein + CO2 | cytosol | 2.3.1.86 | WP_024624196.1 or WP_024624200.1 or WP_024625989.1 | -
3-oxoacyl-[acyl-carrier-protein] reductase (n-C6:0) | 3-Oxohexanoyl-[acyl-carrier protein] + H+ + NADPH <=> (R)-3-Hydroxyhexanoyl-[acyl-carrier protein] + NADP+ | cytosol | 2.3.1.86 | WP_024624199.1 or WP_024625851.1 or WP_024626145.1 or WP_029778957.1 | -
3-hydroxyacyl-[acyl-carrier-protein] dehydratase (n-C6:0) | (R)-3-Hydroxyhexanoyl-[acyl-carrier protein] => H2O + Trans-Hex-2-enoyl-[acyl-carrier protein] | cytosol | 4.2.1.59 | WP_024624195.1 | -
Enoyl-[acyl-carrier-protein] reductase (NADH) (n-C6:0) | H+ + NADH + Trans-Hex-2-enoyl-[acyl-carrier protein] => Hexanoyl-ACP (n-C6:0ACP) + NAD+ | cytosol | 2.3.1.- | WP_024624206.1 or WP_024624972.1 | -
3-oxoacyl-[acyl-carrier-protein] synthase (n-C8:0) | H+ + Hexanoyl-ACP (n-C6:0ACP) + Malonyl-[acyl-carrier protein] => 3-Oxooctanoyl-[acyl-carrier protein] + Acyl carrier protein + CO2 | cytosol | 2.3.1.86 | WP_024624196.1 or WP_024624200.1 or WP_024625989.1 | -
3-oxoacyl-[acyl-carrier-protein] reductase (n-C8:0) | 3-Oxooctanoyl-[acyl-carrier protein] + H+ + NADPH <=> (R)-3-Hydroxyoctanoyl-[acyl-carrier protein] + NADP+ | cytosol | 2.3.1.86 | WP_024624199.1 or WP_024625851.1 or WP_024626145.1 or WP_029778957.1 | -
3-hydroxyacyl-[acyl-carrier-protein] dehydratase (n-C8:0) | (R)-3-Hydroxyoctanoyl-[acyl-carrier protein] => H2O + Trans-Oct-2-enoyl-[acyl-carrier protein] | cytosol | 4.2.1.59 | WP_024624195.1 | -
Enoyl-[acyl-carrier-protein] reductase (NADH) (n-C8:0) | H+ + NADH + Trans-Oct-2-enoyl-[acyl-carrier protein] => NAD+ + Octanoyl-ACP (n-C8:0ACP) | cytosol | 2.3.1.- | WP_024624206.1 or WP_024624972.1 | -
3-oxoacyl-[acyl-carrier-protein] synthase (n-C10:0) | H+ + Malonyl-[acyl-carrier protein] + Octanoyl-ACP (n-C8:0ACP) => 3-Oxodecanoyl-[acyl-carrier protein] + Acyl carrier protein + CO2 | cytosol | 2.3.1.86 | WP_024624196.1 or WP_024624200.1 or WP_024625989.1 | -
3-oxoacyl-[acyl-carrier-protein] reductase (n-C10:0) | 3-Oxodecanoyl-[acyl-carrier protein] + H+ + NADPH <=> (R)-3-Hydroxydecanoyl-[acyl-carrier protein] + NADP+ | cytosol | 2.3.1.86 | WP_024624199.1 or WP_024625851.1 or WP_024626145.1 or WP_029778957.1 | -
3-hydroxyacyl-[acyl-carrier-protein] dehydratase (n-C10:0) | (R)-3-Hydroxydecanoyl-[acyl-carrier protein] => H2O + Trans-Dec-2-enoyl-[acyl-carrier protein] | cytosol | 4.2.1.59 | WP_024624195.1 | -
Enoyl-[acyl-carrier-protein] reductase (NADH) (n-C10:0) | H+ + NADH + Trans-Dec-2-enoyl-[acyl-carrier protein] => Decanoyl-ACP (n-C10:0ACP) + NAD+ | cytosol | 2.3.1.- | WP_024624206.1 or WP_024624972.1 | -
3-oxoacyl-[acyl-carrier-protein] synthase (n-C12:0) | Decanoyl-ACP (n-C10:0ACP) + H+ + Malonyl-[acyl-carrier protein] => 3-Oxododecanoyl-[acyl-carrier protein] + Acyl carrier protein + CO2 | cytosol | 2.3.1.86 | WP_024624196.1 or WP_024624200.1 or WP_024625989.1 | -
3-oxoacyl-[acyl-carrier-protein] reductase (n-C12:0) | 3-Oxododecanoyl-[acyl-carrier protein] + H+ + NADPH <=> (R)-3-Hydroxydodecanoyl-[acyl-carrier protein] + NADP+ | cytosol | 2.3.1.86 | WP_024624199.1 or WP_024625851.1 or WP_024626145.1 or WP_029778957.1 | -
3-hydroxyacyl-[acyl-carrier-protein] dehydratase (n-C12:0) | (R)-3-Hydroxydodecanoyl-[acyl-carrier protein] => H2O + Trans-Dodec-2-enoyl-[acyl-carrier protein] | cytosol | 4.2.1.59 | WP_024624195.1 | -
Enoyl-[acyl-carrier-protein] reductase (NADH) (n-C12:0) | H+ + NADH + Trans-Dodec-2-enoyl-[acyl-carrier protein] => Dodecanoyl-ACP (n-C12:0ACP) + NAD+ | cytosol | 2.3.1.- | WP_024624206.1 or WP_024624972.1 | -
3-oxoacyl-[acyl-carrier-protein] synthase (n-C14:0) | Dodecanoyl-ACP (n-C12:0ACP) + H+ + Malonyl-[acyl-carrier protein] => 3-Oxotetradecanoyl-[acyl-carrier protein] + Acyl carrier protein + CO2 | cytosol | 2.3.1.86 | WP_024624196.1 or WP_024624200.1 or WP_024625989.1 | -
3-oxoacyl-[acyl-carrier-protein] reductase (n-C14:0) | 3-Oxotetradecanoyl-[acyl-carrier protein] + H+ + NADPH <=> (R)-3-Hydroxytetradecanoyl-[acyl-carrier protein] + NADP+ | cytosol | 2.3.1.86 | WP_024624199.1 or WP_024625851.1 or WP_024626145.1 or WP_029778957.1 | -
3-hydroxyacyl-[acyl-carrier-protein] dehydratase (n-C14:0) | (R)-3-Hydroxytetradecanoyl-[acyl-carrier protein] => H2O + Trans-Tetradec-2-enoyl-[acyl-carrier protein] | cytosol | 4.2.1.59 | WP_024624195.1 | -
Enoyl-[acyl-carrier-protein] reductase (NADH) (n-C14:0) | H+ + NADH + Trans-Tetradec-2-enoyl-[acyl-carrier protein] => Myristoyl-ACP (n-C14:0ACP) + NAD+ | cytosol | 2.3.1.- | WP_024624206.1 or WP_024624972.1 | -
3-oxoacyl-[acyl-carrier-protein] synthase (n-C16:0) | H+ + Malonyl-[acyl-carrier protein] + Myristoyl-ACP (n-C14:0ACP) => 3-Oxohexadecanoyl-[acyl-carrier protein] + Acyl carrier protein + CO2 | cytosol | 2.3.1.86 | WP_024624196.1 or WP_024624200.1 or WP_024625989.1 | -
3-oxoacyl-[acyl-carrier-protein] reductase (n-C16:0) | 3-Oxohexadecanoyl-[acyl-carrier protein] + H+ + NADPH <=> R-3-hydroxypalmitoyl-[acyl-carrier protein] + NADP+ | cytosol | 2.3.1.86 | WP_024624199.1 or WP_024625851.1 or WP_024626145.1 or WP_029778957.1 | -
3-hydroxyacyl-[acyl-carrier-protein] dehydratase (n-C16:0) | R-3-hydroxypalmitoyl-[acyl-carrier protein] => H2O + Trans-Hexadec-2-enoyl-[acyl-carrier protein] | cytosol | 4.2.1.59 | WP_024624195.1 | -
Enoyl-[acyl-carrier-protein] reductase (NADH) (n-C16:0) | H+ + NADH + Trans-Hexadec-2-enoyl-[acyl-carrier protein] => NAD+ + Palmitoyl-ACP (n-C16:0ACP) | cytosol | 1.3.1.9 | WP_024624206.1 or WP_024624972.1 | -
3-oxoacyl-[acyl-carrier-protein] synthase (n-C18:0) | H+ + Malonyl-[acyl-carrier protein] + Palmitoyl-ACP (n-C16:0ACP) => 3-Oxooctadecanoyl-[acyl-carrier protein] + Acyl carrier protein + CO2 | cytosol | 2.3.1.41 | WP_024624196.1 or WP_024624200.1 or WP_024625989.1 | -
3-oxoacyl-[acyl-carrier-protein] reductase (n-C18:0) | 3-Oxooctadecanoyl-[acyl-carrier protein] + H+ + NADPH <=> (R)-3-Hydroxyoctadecanoyl-[acyl-carrier protein] + NADP+ | cytosol | 1.1.1.100 | WP_024624199.1 or WP_024625851.1 or WP_024626145.1 or WP_029778957.1 | -
3-hydroxyacyl-[acyl-carrier-protein] dehydratase (n-C18:0) | (R)-3-Hydroxyoctadecanoyl-[acyl-carrier protein] => H2O + Trans-octadec-2-enoyl-[acyl-carrier protein] | cytosol | 4.2.1.61 | WP_024624195.1 | -
Enoyl-[acyl-carrier-protein] reductase (NADH) (n-C18:0) | H+ + NADH + Trans-octadec-2-enoyl-[acyl-carrier protein] => NAD+ + Octadecanoyl-ACP (n-C18:0ACP) | cytosol | 1.3.1.9 | WP_024624206.1 or WP_024624972.1 | -
Enoyl-[acyl-carrier-protein] reductase (NADPH) (n-C18:0) | H+ + NADPH + Trans-octadec-2-enoyl-[acyl-carrier protein] => NADP+ + Octadecanoyl-ACP (n-C18:0ACP) | cytosol | 1.3.1.10 | WP_024624206.1 | -
Acyl-[acyl-carrier-protein] synthetase (n-C14:0) | Acyl carrier protein + ATP + Tetradecanoate (n-C14:0) => AMP + Myristoyl-ACP (n-C14:0ACP) + Diphosphate | cytosol | 6.2.1.20 | - | -
Acyl-[acyl-carrier-protein] synthetase  (n-C14:1) | Acyl carrier protein + ATP + Tetradecenoate (n-C14:1) => AMP + Diphosphate + Cis-tetradec-7-enoyl-[acyl-carrier protein] (n-C14:1) | cytosol | 6.2.1.20 | - | -
3-oxoacyl-[acyl-carrier-protein] synthase (n-C16:1) | H+ + Malonyl-[acyl-carrier protein] + Cis-tetradec-7-enoyl-[acyl-carrier protein] (n-C14:1) => 3-oxo-cis-palm-9-eoyl-[acyl-carrier protein] + Acyl carrier protein + CO2 | cytosol | 2.3.1.41 | WP_024624196.1 or WP_024624200.1 or WP_024625989.1 | -
3-oxoacyl-[acyl-carrier-protein] reductase (n-C16:1) | 3-oxo-cis-palm-9-eoyl-[acyl-carrier protein] + H+ + NADPH => (R)-3-hydroxy-cis-palm-9-eoyl-[acyl-carrier protein] + NADP+ | cytosol | 1.1.1.100 | WP_024624199.1 or WP_024625851.1 or WP_024626145.1 or WP_029778957.1 | -
3-hydroxyacyl-[acyl-carrier-protein] dehydratase (n-C16:1) | (R)-3-hydroxy-cis-palm-9-eoyl-[acyl-carrier protein] => H2O + Trans-3-cis-9-palmitoleoyl-[acyl-carrier protein] | cytosol | 4.2.1.61 | WP_024624195.1 | -
Enoyl-[acyl-carrier-protein] reductase (NADH) (n-C16:1) | H+ + NADH + Trans-3-cis-9-palmitoleoyl-[acyl-carrier protein] => Cis-hexadec-9-enoyl-[acyl-carrier protein] (n-C16:1) + NAD+ | cytosol | 1.3.1.9 | WP_024624206.1 or WP_024624972.1 | -
3-oxoacyl-[acyl-carrier-protein] synthase (n-C18:1) | H+ + Cis-hexadec-9-enoyl-[acyl-carrier protein] (n-C16:1) + Malonyl-[acyl-carrier protein] => 3-oxo-cis-vacc-11-enoyl-[acyl-carrier protein] + Acyl carrier protein + CO2 | cytosol | 2.3.1.179 | WP_024624196.1 or WP_024624200.1 or WP_024625989.1 | -
3-oxoacyl-[acyl-carrier-protein] reductase (n-C18:1) | 3-oxo-cis-vacc-11-enoyl-[acyl-carrier protein] + H+ + NADPH => (R)-3-hydroxy-cis-vacc-11-enoyl-[acyl-carrier protein] + NADP+ | cytosol | 1.1.1.100 | WP_024624199.1 or WP_024625851.1 or WP_024626145.1 or WP_029778957.1 | -
3-hydroxyacyl-[acyl-carrier-protein] dehydratase (n-C18:1) | (R)-3-hydroxy-cis-vacc-11-enoyl-[acyl-carrier protein] => H2O + Trans-3-cis-11-vacceoyl-[acyl-carrier protein] | cytosol | 4.2.1.61 | WP_024624195.1 | -
Enoyl-[acyl-carrier-protein] reductase (NADH) (n-C18:1) | H+ + NADH + Trans-3-cis-11-vacceoyl-[acyl-carrier protein] => NAD+ + Cis-octadec-11-enoyl-[acyl-carrier protein] (n-C18:1) | cytosol | 1.3.1.9 | WP_024624206.1 or WP_024624972.1 | -
Enoyl-[acyl-carrier-protein] reductase (NADPH) (n-C18:1) | H+ + NADPH + Trans-3-cis-11-vacceoyl-[acyl-carrier protein] => NADP+ + Cis-octadec-11-enoyl-[acyl-carrier protein] (n-C18:1) | cytosol | 1.3.1.10 | WP_024624206.1 | -
Acyl-[acyl-carrier-protein] synthetase  (n-C16:0) | Acyl carrier protein + ATP + Hexadecanoate (n-C16:0) => AMP + Palmitoyl-ACP (n-C16:0ACP) + Diphosphate | cytosol | 6.2.1.20 | - | -
Acyl-[acyl-carrier-protein] synthetase  (n-C16:1) | Acyl carrier protein + ATP + Hexadecenoate (n-C16:1) => AMP + Cis-hexadec-9-enoyl-[acyl-carrier protein] (n-C16:1) + Diphosphate | cytosol | - | - | -
Acyl-[acyl-carrier-protein] synthetase  (n-C18:1) | Acyl carrier protein + ATP + Octadecenoate (n-C18:1) => AMP + Cis-octadec-11-enoyl-[acyl-carrier protein] (n-C18:1) + Diphosphate | cytosol | - | - | -
Acyl-[acyl-carrier-protein] synthetase  (n-C18:0) | Acyl carrier protein + ATP + Octadecanoate (n-C18:0) => AMP + Octadecanoyl-ACP (n-C18:0ACP) + Diphosphate | cytosol | 6.2.1.20 | - | -
Acyl-[acyl-carrier-protein] synthetase  (n-C12:0) | Acyl carrier protein + ATP + Dodecanoate (n-C12:0) => AMP + Dodecanoyl-ACP (n-C12:0ACP) + Diphosphate | cytosol | 6.2.1. | - | -
Enoyl-[acyl-carrier-protein] reductase (NADPH) (n-C16:1) | H+ + NADPH + Trans-3-cis-9-palmitoleoyl-[acyl-carrier protein] => Cis-hexadec-9-enoyl-[acyl-carrier protein] (n-C16:1) + NADP+ | cytosol | 1.3.1.10 | WP_024624206.1 | -
Enoyl-[acyl-carrier-protein] reductase (NADPH) (n-C16:0) | H+ + NADPH + Trans-Hexadec-2-enoyl-[acyl-carrier protein] => NADP+ + Palmitoyl-ACP (n-C16:0ACP) | cytosol | 1.3.1.10 | WP_024624206.1 | -
Enoyl-[acyl-carrier-protein] reductase (NADPH) (n-C14:0) | H+ + NADPH + Trans-Tetradec-2-enoyl-[acyl-carrier protein] => Myristoyl-ACP (n-C14:0ACP) + NADP+ | cytosol | 2.3.1.86 | WP_024624206.1 | -
Enoyl-[acyl-carrier-protein] reductase (NADPH) (n-C12:0) | H+ + NADPH + Trans-Dodec-2-enoyl-[acyl-carrier protein] => Dodecanoyl-ACP (n-C12:0ACP) + NADP+ | cytosol | 2.3.1.86 | WP_024624206.1 | -
Enoyl-[acyl-carrier-protein] reductase (NADPH) (n-C10:0) | H+ + NADPH + Trans-Dec-2-enoyl-[acyl-carrier protein] => Decanoyl-ACP (n-C10:0ACP) + NADP+ | cytosol | 2.3.1.86 | WP_024624206.1 | -
Trans-2-decenoyl-ACP isomerase | Trans-Dec-2-enoyl-[acyl-carrier protein] <=> Cis-dec-3-enoyl-[acyl-carrier protein] (n-C10:1) | cytosol | - | - | -
3-oxoacyl-[acyl-carrier-protein] synthase (n-C12:1) | Cis-dec-3-enoyl-[acyl-carrier protein] (n-C10:1) + H+ + Malonyl-[acyl-carrier protein] => 3-oxo-cis-dodec-5-enoyl-[acyl-carrier protein] + Acyl carrier protein + CO2 | cytosol | 2.3.1.41 | WP_024624196.1 or WP_024624200.1 or WP_024625989.1 | -
3-oxoacyl-[acyl-carrier-protein] reductase (n-C12:1) | 3-oxo-cis-dodec-5-enoyl-[acyl-carrier protein] + H+ + NADPH => (R)-3-hydroxy-cis-dodec-5-enoyl-[acyl-carrier protein] + NADP+ | cytosol | 1.1.1.100 | WP_024624199.1 or WP_024625851.1 or WP_024626145.1 or WP_029778957.1 | -
3-hydroxyacyl-[acyl-carrier-protein] dehydratase (n-C12:1) | (R)-3-hydroxy-cis-dodec-5-enoyl-[acyl-carrier protein] => H2O + Trans-3-cis-5-dodecenoyl-[acyl-carrier protein] | cytosol | 4.2.1.61 | WP_024624195.1 | -
Enoyl-[acyl-carrier-protein] reductase (NADH) (n-C12:1) | H+ + NADH + Trans-3-cis-5-dodecenoyl-[acyl-carrier protein] => Cis-dodec-5-enoyl-[acyl-carrier protein] (n-C12:1) + NAD+ | cytosol | 1.3.1.9 | WP_024624206.1 or WP_024624972.1 | -
3-oxoacyl-[acyl-carrier-protein] synthase (n-C14:1) | Cis-dodec-5-enoyl-[acyl-carrier protein] (n-C12:1) + H+ + Malonyl-[acyl-carrier protein] => 3-oxo-cis-myristol-7-eoyl-[acyl-carrier protein] + Acyl carrier protein + CO2 | cytosol | 2.3.1.41 | WP_024624196.1 or WP_024624200.1 or WP_024625989.1 | -
3-oxoacyl-[acyl-carrier-protein] reductase (n-C14:1) | 3-oxo-cis-myristol-7-eoyl-[acyl-carrier protein] + H+ + NADPH => (R)-3-hydroxy-cis-myristol-7-eoyl-[acyl-carrier protein] + NADP+ | cytosol | 1.1.1.100 | WP_024624199.1 or WP_024625851.1 or WP_024626145.1 or WP_029778957.1 | -
3-hydroxyacyl-[acyl-carrier-protein] dehydratase (n-C14:1) | (R)-3-hydroxy-cis-myristol-7-eoyl-[acyl-carrier protein] => H2O + Trans-3-cis-7-myristoleoyl-[acyl-carrier protein] | cytosol | 4.2.1.61 | WP_024624195.1 | -
Enoyl-[acyl-carrier-protein] reductase (NADH) (n-C14:1) | H+ + NADH + Trans-3-cis-7-myristoleoyl-[acyl-carrier protein] => NAD+ + Cis-tetradec-7-enoyl-[acyl-carrier protein] (n-C14:1) | cytosol | 1.3.1.9 | WP_024624206.1 or WP_024624972.1 | -
Enoyl-[acyl-carrier-protein] reductase (NADPH) (n-C14:1) | H+ + NADPH + Trans-3-cis-7-myristoleoyl-[acyl-carrier protein] => NADP+ + Cis-tetradec-7-enoyl-[acyl-carrier protein] (n-C14:1) | cytosol | 1.3.1.10 | WP_024624206.1 | -
Enoyl-[acyl-carrier-protein] reductase (NADPH) (n-C12:1) | H+ + NADPH + Trans-3-cis-5-dodecenoyl-[acyl-carrier protein] => Cis-dodec-5-enoyl-[acyl-carrier protein] (n-C12:1) + NADP+ | cytosol | 1.3.1.10 | WP_024624206.1 | -
Enoyl-[acyl-carrier-protein] reductase (NADPH) (n-C8:0) | H+ + NADPH + Trans-Oct-2-enoyl-[acyl-carrier protein] => NADP+ + Octanoyl-ACP (n-C8:0ACP) | cytosol | 2.3.1.86 | WP_024624206.1 | -
Enoyl-[acyl-carrier-protein] reductase (NADPH) (n-C6:0) | H+ + NADPH + Trans-Hex-2-enoyl-[acyl-carrier protein] => Hexanoyl-ACP (n-C6:0ACP) + NADP+ | cytosol | 2.3.1.86 | WP_024624206.1 | -
Enoyl-[acyl-carrier-protein] reductase (NADPH) (n-C4:0) | But-2-enoyl-[acyl-carrier protein] + H+ + NADPH => Butyryl-ACP (n-C4:0ACP) + NADP+ | cytosol | 2.3.1.86 | WP_024624206.1 | -
D-alanine-D-alanine ligase (reversible) | 2 D-Alanine + ATP <=> ADP + D-Alanyl-D-alanine + H+ + Phosphate | cytosol | 6.3.2.4 | WP_024625238.1 | -
UDP-N-acetylmuramoyl-L-alanyl-D-glutamyl-meso-2,6-diaminopimeloyl-D-alanyl-D-alanine synthetase | D-Alanyl-D-alanine + ATP + UDP-N-acetylmuramoyl-L-alanyl-D-gamma-glutamyl-meso-2,6-diaminopimelate => ADP + H+ + Phosphate + UDP-N-acetylmuramoyl-L-alanyl-D-glutamyl-meso-2,6-diaminopimeloyl-D-alanyl-D-alanine | cytosol | 6.3.2.10 | WP_024624668.1 or WP_029779058.1 | -
Phospho-N-acetylmuramoyl-pentapeptide-transferase (meso-2,6-diaminopimelate) | Undecaprenyl phosphate + UDP-N-acetylmuramoyl-L-alanyl-D-glutamyl-meso-2,6-diaminopimeloyl-D-alanyl-D-alanine => Undecaprenyl-diphospho-N-acetylmuramoyl-L-alanyl-D-glutamyl-meso-2,6-diaminopimeloyl-D-alanyl-D-alanine + UMP | cytosol | 2.7.8.13 | WP_024625024.1 | -
UDP-N-acetylglucosamine-N-acetylmuramyl-(pentapeptide)pyrophosphoryl-undecaprenol N-acetylglucosamine transferase | UDP-N-acetyl-D-glucosamine + Undecaprenyl-diphospho-N-acetylmuramoyl-L-alanyl-D-glutamyl-meso-2,6-diaminopimeloyl-D-alanyl-D-alanine => H+ + Undecaprenyl-diphospho-N-acetylmuramoyl-(N-acetylglucosamine)-L-ala-D-glu-meso-2,6-diaminopimeloyl-D-ala-D-ala + UDP | cytosol | 2.4.1.227 | WP_024625022.1 | -
PBP substrate translocator | Undecaprenyl-diphospho-N-acetylmuramoyl-(N-acetylglucosamine)-L-ala-D-glu-meso-2,6-diaminopimeloyl-D-ala-D-ala [cytosol] <=> Undecaprenyl-diphospho-N-acetylmuramoyl-(N-acetylglucosamine)-L-ala-D-glu-meso-2,6-diaminopimeloyl-D-ala-D-ala [extracellular space] | several | - | - | -
Murein polymerizing transglycosylase 2 (three linked units) | Two linked disacharide pentapeptide murein units (uncrosslinked, middle of chain) + Undecaprenyl-diphospho-N-acetylmuramoyl-(N-acetylglucosamine)-L-ala-D-glu-meso-2,6-diaminopimeloyl-D-ala-D-ala => H+ + Three linked disacharide pentapeptide murein units (uncrosslinked, middle of chain) + Undecaprenyl diphosphate | extracellular space | - | WP_024623768.1 | -
Murein crosslinking transpeptidase 1A:(A2pm->D-ala) (periplasm) | Three linked disacharide pentapeptide murein units (uncrosslinked, middle of chain) => 2 D-Alanine + Three disacharide linked murein units (pentapeptide crosslinked tetrapeptide (A2pm->D-ala) tetrapeptide corsslinked tetrapeptide (A2pm->D-ala)) (middle of chain) | extracellular space | - | WP_024623768.1 | -
Murein D,D-carboxypeptidase (murein5px4px4p) (periplasm) | H2O + Three disacharide linked murein units (pentapeptide crosslinked tetrapeptide (A2pm->D-ala) tetrapeptide corsslinked tetrapeptide (A2pm->D-ala)) (middle of chain) => D-Alanine + Three disacharide linked murein units (tetrapeptide crosslinked tetrapeptide (A2pm->D-ala) & tetrapeptide corsslinked tetrapeptide (A2pm->D-ala)) (middle of chain) | extracellular space | 3.4.16.4 | WP_024623912.1 | -
Undecaprenyl-diphosphatase (periplasm) | H2O + Undecaprenyl diphosphate => H+ + Phosphate + Undecaprenyl phosphate | extracellular space | - | WP_024625731.1 | -
Murein polymerizing transglycosylase | 2 Undecaprenyl-diphospho-N-acetylmuramoyl-(N-acetylglucosamine)-L-ala-D-glu-meso-2,6-diaminopimeloyl-D-ala-D-ala => 2 H+ + Two linked disacharide pentapeptide murein units (uncrosslinked, middle of chain) + 2 Undecaprenyl diphosphate | extracellular space | - | WP_024623768.1 | -
Murein crosslinking transpeptidase 1A:(A2pm->D-ala) (periplasm) | Two linked disacharide pentapeptide murein units (uncrosslinked, middle of chain) => D-Alanine + Two disacharide linked murein units, pentapeptide crosslinked tetrapeptide (A2pm->D-ala) (middle of chain) | extracellular space | - | WP_024623768.1 | -
Murein D,D-carboxypeptidase (murein5px4p) (periplasm) | H2O + Two disacharide linked murein units, pentapeptide crosslinked tetrapeptide (A2pm->D-ala) (middle of chain) => D-Alanine + Two disacharide linked murein units, tetrapeptide corsslinked tetrapeptide (A2pm->D-ala) (middle of chain) | extracellular space | 3.4.16.4 | WP_024623912.1 | -
Murein crosslinking transpeptidase 1B:(A2pm->A2pm) (periplasm) | Two linked disacharide pentapeptide murein units (uncrosslinked, middle of chain) => D-Alanyl-D-alanine + Two disacharide linked murein units, pentapeptide corsslinked tripeptide (A2pm->A2pm) (middle of chain) | extracellular space | - | WP_024623768.1 | -
Murein D,D-carboxypeptidase (murein5p5p) (periplasm) | H2O + Two linked disacharide pentapeptide murein units (uncrosslinked, middle of chain) => D-Alanine + Two linked disacharide pentapeptide and tetrapeptide murein units (uncrosslinked, middle of chain) | extracellular space | 3.4.16.4 | WP_024623912.1 | -
Murein D,D-carboxypeptidase (murein5p4p) (periplasm) | H2O + Two linked disacharide pentapeptide and tetrapeptide murein units (uncrosslinked, middle of chain) => D-Alanine + Two linked disacharide tetrapeptide murein units (uncrosslinked, middle of chain) | extracellular space | 3.4.16.4 | WP_024623912.1 | -
Fatty-acid-CoA ligase (tetradecenoate transport via vectoral Co-A coupling) | ATP [cytosol] + CoA [cytosol] + H+ [periplasm] + Tetradecenoate (n-C14:1) [periplasm] => AMP [cytosol] + H+ [cytosol] + Diphosphate [cytosol] + Tetradecenoyl-CoA (n-C14:1CoA) [cytosol] | several | - | - | -
Fatty-acid-CoA thioesterase (tetradecenoate) | H2O + Tetradecenoyl-CoA (n-C14:1CoA) => CoA + H+ + Tetradecenoate (n-C14:1) | cytosol | - | - | -
Fatty-acid-CoA ligase (hexadecenoate transport via vectoral Co-A coupling) | ATP [cytosol] + CoA [cytosol] + H+ [periplasm] + Hexadecenoate (n-C16:1) [periplasm] => AMP [cytosol] + H+ [cytosol] + Hexadecenoyl-CoA (n-C16:1CoA) [cytosol] + Diphosphate [cytosol] | several | - | - | -
Fatty-acid-CoA thioesterase (hexadecenoate) | H2O + Hexadecenoyl-CoA (n-C16:1CoA) => CoA + H+ + Hexadecenoate (n-C16:1) | cytosol | - | - | -
Glucosamine-1-phosphate N-acetyltransferase | Acetyl-CoA + D-Glucosamine 1-phosphate => N-Acetyl-D-glucosamine 1-phosphate + CoA + H+ | cytosol | 2.3.1.157 | WP_024623947.1 | -
UDP-N-acetylglucosamine diphosphorylase | N-Acetyl-D-glucosamine 1-phosphate + H+ + UTP => Diphosphate + UDP-N-acetyl-D-glucosamine | cytosol | 2.7.7.23 | WP_024623947.1 | -
UDP-N-acetylglucosamine 1-carboxyvinyltransferase | Phosphoenolpyruvate + UDP-N-acetyl-D-glucosamine => Phosphate + UDP-N-acetyl-3-O-(1-carboxyvinyl)-D-glucosamine | cytosol | 2.5.1.7 | WP_024623934.1 or WP_024625361.1 | -
UDP-N-acetylenolpyruvoylglucosamine reductase | H+ + NADPH + UDP-N-acetyl-3-O-(1-carboxyvinyl)-D-glucosamine => NADP+ + UDP-N-acetylmuramate | cytosol | 1.3.1.98 | WP_024624034.1 | -
UDP-N-acetylmuramoyl-L-alanine synthetase | L-Alanine + ATP + UDP-N-acetylmuramate => ADP + H+ + Phosphate + UDP-N-acetylmuramoyl-L-alanine | cytosol | 6.3.2.8 | WP_024623786.1 | -
UDP-N-acetylmuramoyl-L-alanyl-D-glutamate synthetase | ATP + D-Glutamate + UDP-N-acetylmuramoyl-L-alanine => ADP + H+ + Phosphate + UDP-N-acetylmuramoyl-L-alanyl-D-glutamate | cytosol | 6.3.2.9 | WP_024625023.1 | -
UDP-N-acetylmuramoyl-L-alanyl-D-glutamyl-meso-2,6-diaminopimelate synthetase | Meso-2,6-Diaminoheptanedioate + ATP + UDP-N-acetylmuramoyl-L-alanyl-D-glutamate => ADP + H+ + Phosphate + UDP-N-acetylmuramoyl-L-alanyl-D-gamma-glutamyl-meso-2,6-diaminopimelate | cytosol | 6.3.2.13 | WP_024624760.1 or WP_024625211.1 | -
Alpha-D-glucose cytidylyltransferase | CTP + D-Glucose 1-phosphate + H+ <=> Diphosphate + CDP-glucose | cytosol | 2.7.7.33 | - | -
CDP glucose 4 6 dehydratase | CDP-glucose => H2O + CDP-4-dehydro-6-deoxy-D-glucose | cytosol | 4.2.1.45 | - | -
CDP 4 dehydro 6 deoxyglucose reductase | H+ + NADH + CDP-4-dehydro-6-deoxy-D-glucose => H2O + NAD+ + CDP-4-dehydro-3-6-dideoxy-D-glucose | cytosol | - | - | -
CDP abequose synthase | H+ + NADH + CDP-4-dehydro-3-6-dideoxy-D-glucose => NAD+ + CDP-abequose | cytosol | - | - | -
Glucose-1-phosphate thymidylyltransferase | DTTP + D-Glucose 1-phosphate + H+ => DTDPglucose + Diphosphate | cytosol | 2.7.7.24 | WP_024624079.1 or WP_024624191.1 | -
DTDPglucose 4,6-dehydratase | DTDPglucose => DTDP-4-dehydro-6-deoxy-D-glucose + H2O | cytosol | 4.2.1.46 | WP_024624084.1 | -
DTDP-4-dehydrorhamnose 3,5-epimerase | DTDP-4-dehydro-6-deoxy-D-glucose => DTDP-4-dehydro-6-deoxy-L-mannose | cytosol | 5.1.3.13 | WP_024624190.1 or WP_033612247.1 | -
DTDP-4-dehydrorhamnose reductase | DTDP-4-dehydro-6-deoxy-L-mannose + H+ + NADPH => DTDP-L-rhamnose + NADP+ | cytosol | 1.1.1.133 | WP_033613696.1 or WP_056993482.1 | -
UTP-glucose-1-phosphate uridylyltransferase (irreversible) | D-Glucose 1-phosphate + H+ + UTP => Diphosphate + UDPglucose | cytosol | 2.7.7.9 | WP_024625455.1 | -
UDPglucose 6-dehydrogenase | H2O + 2 NAD+ + UDPglucose => 3 H+ + 2 NADH + UDP-D-glucuronate | cytosol | 1.1.1.22 | - | -
Glutamine-fructose-6-phosphate transaminase | D-Fructose 6-phosphate + L-Glutamine => D-Glucosamine 6-phosphate + L-Glutamate | cytosol | 2.6.1.16 | WP_024624042.1 or WP_024625934.1 or WP_024625937.1 | -
Phosphoglucosamine mutase | D-Glucosamine 1-phosphate <=> D-Glucosamine 6-phosphate | cytosol | 5.4.2.10 | WP_024624041.1 | -
Glutamate racemase | D-Glutamate <=> L-Glutamate | cytosol | 5.1.1.3 | WP_024625134.1 or WP_024626171.1 | -
Mannose-1-phosphate guanylyltransferase (GDP) | GDP + H+ + D-Mannose 1-phosphate => GDP-D-mannose + Phosphate | cytosol | 2.7.7.22 | - | -
Murein D,D-carboxypeptidase (murein5p3p) (periplasm) | H2O + Two linked disacharide pentapeptide and tripeptide murein units (uncrosslinked, middle of chain) => D-Alanine + Two linked disacharide tetrapeptide and tripeptide murein units (uncrosslinked, middle of chain) | extracellular space | 3.4.16.4 | WP_024623912.1 | -
Myo-inositol 1-phosphatase | H2O + 1D-myo-Inositol 1-phosphate => Myo-Inositol + Phosphate | cytosol | 3.1.3.25 | WP_029778829.1 | -
O-antigen Acetyl-Transferase | Acetyl-CoA + Undecaprenyl diphosphate galactose-rhamnose-mannose-abequose => CoA + Undecaprenyl diphosphate galactose-rhamnose-mannose-abequose-acetyl | cytosol | - | - | -
Undecaprenyl-diphosphatase | H2O + Undecaprenyl diphosphate => H+ + Phosphate + Undecaprenyl phosphate | cytosol | - | WP_024625731.1 | -

Subsystem: Cell Envelope Biosynthesis